A KEGG organism pathway
Organism: Nitratireductor thuwali (Prokaryotes > Bacteria > Alphaproteobacteria > Nitratireductor)
Genes are placed on KEGG's reference pathway by orthology. The organism may not use every step.

Reaction sequence 1
Step 1: (S)-Malate <=> Pyruvate + CO2. (S)-Malate + NADP+ <=> Pyruvate + CO2 + NADPH + H+ (R00216, EC 1.1.1.40). Catalysed by malate dehydrogenase (oxaloacetate-decarboxylating)(NADP+): dme_1 (NTH_00013), tme (NTH_02420), dme_3 (NTH_04130).
Step 2: Pyruvate => Phosphoenolpyruvate. ATP + Pyruvate + Orthophosphate <=> AMP + Phosphoenolpyruvate + Diphosphate (R00206, EC 2.7.9.1). Catalysed by pyruvate, orthophosphate dikinase: ppdK (NTH_03303).

Reaction sequence 2 (genes listed for only part of it)
Step 1: CO2 + D-Ribulose 1,5-bisphosphate => 3-Phospho-D-glycerate. Reaction R00024. No gene is listed for this step.
Step 2: 3-Phospho-D-glycerate => 3-Phospho-D-glyceroyl phosphate. ATP + 3-Phospho-D-glycerate <=> ADP + 3-Phospho-D-glyceroyl phosphate (R01512, EC 2.7.2.3). Catalysed by phosphoglycerate kinase: pgk (NTH_01966).
Step 3: 3-Phospho-D-glyceroyl phosphate => D-Glyceraldehyde 3-phosphate. D-Glyceraldehyde 3-phosphate + Orthophosphate + NAD+ <=> 3-Phospho-D-glyceroyl phosphate + NADH + H+ (R01061, EC 1.2.1.12). Catalysed by glyceraldehyde 3-phosphate dehydrogenase (phosphorylating): gap (NTH_01964).
Step 4: D-Glyceraldehyde 3-phosphate <=> Glycerone phosphate (R01015, EC 5.3.1.1). Catalysed by triosephosphate isomerase (TIM): tpiA (NTH_03933).
Step 5: D-Glyceraldehyde 3-phosphate + Glycerone phosphate => D-Fructose 1,6-bisphosphate. D-Fructose 1,6-bisphosphate <=> Glycerone phosphate + D-Glyceraldehyde 3-phosphate (R01068, EC 4.1.2.13). Catalysed by fructose-bisphosphate aldolase, class I: fda (NTH_01967).
Step 6: D-Fructose 1,6-bisphosphate => D-Fructose 6-phosphate. D-Fructose 1,6-bisphosphate + H2O <=> D-Fructose 6-phosphate + Orthophosphate (R00762, EC 3.1.3.11). Catalysed by fructose-1,6-bisphosphatase II / sedoheptulose-1,7-bisphosphatase: glpX (NTH_00316).
Step 7: D-Fructose 6-phosphate + D-Glyceraldehyde 3-phosphate <=> D-Erythrose 4-phosphate + D-Xylulose 5-phosphate (R01067, EC 2.2.1.1). Catalysed by transketolase: tktA (NTH_01963).
Step 8: D-Erythrose 4-phosphate + Glycerone phosphate => Sedoheptulose 1,7-bisphosphate. Sedoheptulose 1,7-bisphosphate <=> Glycerone phosphate + D-Erythrose 4-phosphate (R01829, EC 4.1.2.13). Catalysed by fructose-bisphosphate aldolase, class I: fda.
Step 9: From the product of step 7: D-Erythrose 4-phosphate + D-Fructose 6-phosphate => Sedoheptulose 7-phosphate + D-Glyceraldehyde 3-phosphate. Sedoheptulose 7-phosphate + D-Glyceraldehyde 3-phosphate <=> D-Erythrose 4-phosphate + D-Fructose 6-phosphate (R08575, EC 2.2.1.2). Catalysed by transaldolase: tal (NTH_01983).
Step 10: From the product of step 8: Sedoheptulose 1,7-bisphosphate => Sedoheptulose 7-phosphate. Sedoheptulose 1,7-bisphosphate + H2O <=> Sedoheptulose 7-phosphate + Orthophosphate (R01845, EC 3.1.3.11, 3.1.3.37). Catalysed by fructose-1,6-bisphosphatase II / sedoheptulose-1,7-bisphosphatase: glpX.
Step 11: Sedoheptulose 7-phosphate + D-Glyceraldehyde 3-phosphate <=> D-Ribose 5-phosphate + D-Xylulose 5-phosphate (R01641, EC 2.2.1.1). Catalysed by transketolase: tktA.
Step 12: D-Ribose 5-phosphate <=> D-Ribulose 5-phosphate (R01056, EC 5.3.1.6). Catalysed by ribose 5-phosphate isomerase A: rpiA (NTH_00025).
Step 13: From the product of step 11: D-Xylulose 5-phosphate => D-Ribulose 5-phosphate. D-Ribulose 5-phosphate <=> D-Xylulose 5-phosphate (R01529, EC 5.1.3.1). Catalysed by ribulose-phosphate 3-epimerase: rpe (NTH_02148).
Step 14: D-Ribulose 5-phosphate => D-Ribulose 1,5-bisphosphate. Reaction R01523. No gene is listed for this step.

Further reactions
Oxaloacetate => (S)-Malate. (S)-Malate + NAD+ <=> Oxaloacetate + NADH + H+ (R00342, EC 1.1.1.37). Catalysed by malate dehydrogenase: mdh (NTH_01765).
Oxaloacetate => Phosphoenolpyruvate. ATP + Oxaloacetate <=> ADP + Phosphoenolpyruvate + CO2 (R00341, EC 4.1.1.49). Catalysed by phosphoenolpyruvate carboxykinase (ATP): pckA (NTH_02074).

The pathway described above: Carbon fixation in photosynthetic organisms - Nitratireductor thuwali
KEGG pathway ntu00710
Class: Metabolism > Energy metabolism

Modules complete in this genome
CAM (Crassulacean acid metabolism), light (M00169)
